MapMan bin: Cell wall organisation > cutin and suberin > cuticular lipid formation > alkane-forming pathway
Species: Lactuca sativa
Database: MapMan bin assignment (PLAZA 5.0)
Identifier: 21.9.1.7
Parent bin: Cell wall organisation > cutin and suberin > cuticular lipid formation
Child terms with annotated genes: Cell wall organisation > cutin and suberin > cuticular lipid formation > alkane-forming pathway > CER1-CER3 alkane-forming complex (15)

Cell wall organisation > cutin and suberin > cuticular lipid formation > alkane-forming pathway > CER1-CER3 alkane-forming complex (15):
Lsat_1_v5_gn_1_30681, Lsat_1_v5_gn_1_17000, Lsat_1_v5_gn_2_135121, Lsat_1_v5_gn_4_177141, Lsat_1_v5_gn_9_50321, Lsat_1_v5_gn_8_4661, Lsat_1_v5_gn_5_154461, Lsat_1_v5_gn_3_140500, Lsat_1_v5_gn_8_45940, Lsat_1_v5_gn_8_89940, Lsat_1_v5_gn_8_64421, Lsat_1_v5_gn_7_11780, Lsat_1_v5_gn_6_60441, Lsat_1_v5_gn_4_39200, Lsat_1_v5_gn_9_50301
